# Butanoate metabolism - Bdellovibrio sp. qaytius
KEGG pathway bdq00650
Organism: Bdellovibrio sp. qaytius (Prokaryotes > Bacteria > Bdellovibrionota > Bdellovibrio)
Genes are placed on KEGG's reference pathway by orthology. The organism may not use every step.
Class: Metabolism > Carbohydrate metabolism

[GABA (gamma-Aminobutyrate) shunt (module M00027, partly present)]
Step 1: L-Glutamate => 4-Aminobutanoate. Reaction R00261. No gene is listed for this step.
Step 2: 4-Aminobutanoate <=> Succinate semialdehyde. 4-Aminobutanoate + 2-Oxoglutarate <=> Succinate semialdehyde + L-Glutamate (R01648, EC 2.6.1.19). Catalysed by 4-aminobutyrate aminotransferase / (S)-3-amino-2-methylpropionate transaminase / 5-aminovalerate transaminase: CIK05_15140.
Step 3: Succinate semialdehyde => Succinate. Succinate semialdehyde + NAD+ + H2O <=> Succinate + NADH + H+ (R00713, EC 1.2.1.16). Catalysed by succinate-semialdehyde dehydrogenase / glutarate-semialdehyde dehydrogenase: CIK05_07940. Alternatively: Succinate semialdehyde + NADP+ + H2O <=> Succinate + NADPH + H+ (R00714, EC 1.2.1.16, 1.2.1.79). Catalysed by succinate-semialdehyde dehydrogenase / glutarate-semialdehyde dehydrogenase: CIK05_07940.

[Ketone body biosynthesis, acetyl-CoA => acetoacetate/3-hydroxybutyrate/acetone (module M00088, partly present)]
Step 1: Acetyl-CoA <=> Acetoacetyl-CoA. 2 Acetyl-CoA <=> CoA + Acetoacetyl-CoA (R00238, EC 2.3.1.9). Catalysed by acetyl-CoA C-acetyltransferase: CIK05_08715, CIK05_14350.
Step 2: Acetoacetyl-CoA + Acetyl-CoA => (S)-3-Hydroxy-3-methylglutaryl-CoA. Reaction R01978. No gene is listed for this step.
Step 3: (S)-3-Hydroxy-3-methylglutaryl-CoA => Acetoacetate + Acetyl-CoA. (S)-3-Hydroxy-3-methylglutaryl-CoA <=> Acetyl-CoA + Acetoacetate (R01360, EC 4.1.3.4). Catalysed by hydroxymethylglutaryl-CoA lyase: CIK05_14765.
Step 4: Acetoacetate <=> (R)-3-Hydroxybutanoate. (R)-3-Hydroxybutanoate + NAD+ <=> Acetoacetate + NADH + H+ (R01361, EC 1.1.1.30). Catalysed by 3-hydroxybutyrate dehydrogenase: CIK05_10365.
Step 5: From the product of step 3: Acetoacetate => Acetone. Reaction R01366. No gene is listed for this step.

[Further reactions]
Acetoacetate <=> Acetoacetyl-CoA. Succinyl-CoA + Acetoacetate <=> Succinate + Acetoacetyl-CoA (R00410, EC 2.8.3.5). Catalysed by 3-oxoacid CoA-transferase subunit A: CIK05_08720; 3-oxoacid CoA-transferase subunit B: CIK05_08725.
Succinate <=> Fumarate. Quinone + Succinate <=> Hydroquinone + Fumarate (R02164, EC 1.3.5.1). Catalysed by succinate dehydrogenase flavoprotein subunit: sdhA (CIK05_00100); succinate dehydrogenase iron-sulfur subunit: CIK05_00105; succinate dehydrogenase cytochrome b subunit: CIK05_00095.
Pyruvate => (S)-2-Acetolactate. (S)-2-Acetolactate + CO2 <=> 2 Pyruvate (R00226, EC 2.2.1.6). Catalysed by acetolactate synthase I/II/III large subunit: CIK05_13230.
Crotonoyl-CoA <=> (S)-3-Hydroxybutanoyl-CoA. (S)-3-Hydroxybutanoyl-CoA <=> Crotonoyl-CoA + H2O (R03026, EC 4.2.1.150, 4.2.1.17). Catalysed by short-chain-enoyl-CoA hydratase: CIK05_09165; 3-hydroxyacyl-CoA dehydrogenase / enoyl-CoA hydratase / 3-hydroxybutyryl-CoA epimerase: CIK05_09250.
(S)-3-Hydroxybutanoyl-CoA <=> Acetoacetyl-CoA. (S)-3-Hydroxybutanoyl-CoA + NAD+ <=> Acetoacetyl-CoA + NADH + H+ (R01975, EC 1.1.1.35). Catalysed by 3-hydroxyacyl-CoA dehydrogenase / enoyl-CoA hydratase / 3-hydroxybutyryl-CoA epimerase: CIK05_09250.
(S)-3-Hydroxybutanoyl-CoA <=> Acetoacetyl-CoA. (S)-3-Hydroxybutanoyl-CoA + NADP+ <=> Acetoacetyl-CoA + NADPH + H+ (R01976, EC 1.1.1.157). Catalysed by 3-hydroxybutyryl-CoA dehydrogenase: CIK05_09170.
(S)-3-Hydroxybutanoyl-CoA <=> (R)-3-Hydroxybutanoyl-CoA (R03276, EC 5.1.2.3). Catalysed by 3-hydroxyacyl-CoA dehydrogenase / enoyl-CoA hydratase / 3-hydroxybutyryl-CoA epimerase: CIK05_09250.
(R)-3-Hydroxybutanoyl-CoA <=> Crotonoyl-CoA. (R)-3-Hydroxybutanoyl-CoA <=> Crotonoyl-CoA + H2O (R03027, EC 4.2.1.55). Catalysed by 3-hydroxybutyryl-CoA dehydratase: CIK05_13245.
